A KEGG organism pathway
Organism: Corynebacterium pelargi (Prokaryotes > Bacteria > Actinomycetota > Corynebacterium)
Projected from a reference pathway through KEGG orthologs, so not all of it need apply to this organism.

Reactions:
  Dolichyl phosphate D-mannose + [Protein]-L-serine <=> Dolichyl phosphate + G13027 (R07620, EC 2.4.1.109). Catalysed by dolichyl-phosphate-mannose-protein mannosyltransferase: pmt (CPELA_07525).

Name of this pathway: Other types of O-glycan biosynthesis - Corynebacterium pelargi
KEGG pathway cpeg00514
Class: Metabolism > Glycan biosynthesis and metabolism
